A KEGG organism pathway
Organism: Allochromatium vinosum (Prokaryotes > Bacteria > other Gammaproteobacteria > Allochromatium)
Genes are placed on KEGG's reference pathway by orthology. The organism may not use every step.

Genes
  Alvin_2505: endonuclease III [K10773; EC 3.2.2.-, 4.2.99.18]
  Alvin_0459: Uracil-DNA glycosylase superfamily [K03648; EC 3.2.2.27]
  Alvin_1855: A/G-specific adenine glycosylase [K03575; EC 3.2.2.31]
  Alvin_3077: formamidopyrimidine-DNA glycosylase [K10563; EC 3.2.2.23, 4.2.99.18]
  Alvin_0357: phage SPO1 DNA polymerase-related protein [K21929; EC 3.2.2.27]
  Alvin_2062: exodeoxyribonuclease III [K01142; EC 3.1.11.2]
  Alvin_1488: DNA polymerase I [K02335; EC 2.7.7.7]
  Alvin_0855: single-stranded-DNA-specific exonuclease RecJ [K07462; EC 3.1.-.-]
  Alvin_1334: DNA ligase, NAD-dependent [K01972; EC 6.5.1.2]

This pathway is Base excision repair - Allochromatium vinosum.
KEGG pathway alv03410
Class: Genetic Information Processing > Replication and repair
